EMBL GEMs Nocardia amikacinitolerans NBRC 108937: Membrane Lipid Metabolism
Organism: Nocardia amikacinitolerans NBRC 108937
50 reactions and 38 genes.
The model file names no subsystems; reactions are grouped by the subsystem or pathway that their identifiers have in BiGG, VMH, KEGG or MetaCyc, so a group may be only a fragment of its pathway.

1. Acyl-CoA dehydrogenase (butanoyl-CoA), EC 1.3.99.3
   Butanoyl-CoA + FAD <-> Crotonoyl-CoA + FADH2  (cytosol)
   Genes: WP_067779062.1 or WP_067779343.1 or WP_067787065.1 or WP_067787140.1 or WP_067787620.1 or WP_067787697.1 or WP_067791266.1 or WP_067792003.1 or WP_067792006.1

2. 3-hydroxyacyl-CoA dehydratase (3-hydroxybutanoyl-CoA), EC 4.2.1.55
   (S)-3-Hydroxybutanoyl-CoA <-> Crotonoyl-CoA + H2O  (cytosol)
   Genes: WP_067778455.1 or WP_067783249.1 or WP_067783364.1 or WP_067787615.1 or WP_067789936.1 or WP_067791252.1 or WP_067792334.1 or WP_084482932.1

3. Acyl-CoA dehydrogenase (hexanoyl-CoA), EC 1.3.99.3
   FAD + Hexanoyl-CoA (n-C6:0CoA) <-> FADH2 + Trans-Hex-2-enoyl-CoA  (cytosol)
   Genes: WP_067779062.1 or WP_067779343.1 or WP_067787065.1 or WP_067787140.1 or WP_067787620.1 or WP_067787697.1 or WP_067791266.1 or WP_067792003.1 or WP_067792006.1

4. 3-hydroxyacyl-CoA dehydratase (3-hydroxyhexanoyl-CoA), EC 4.2.1.74
   (S)-3-Hydroxyhexanoyl-CoA <-> H2O + Trans-Hex-2-enoyl-CoA  (cytosol)
   Genes: WP_067778455.1 or WP_067783249.1 or WP_067783364.1 or WP_067787615.1 or WP_067788542.1 or WP_067789936.1 or WP_067791252.1 or WP_067792334.1 or WP_084482932.1

5. Acyl-CoA dehydrogenase (octanoyl-CoA), EC 1.3.99.3
   FAD + Octanoyl-CoA (n-C8:0CoA) <-> FADH2 + Trans-Oct-2-enoyl-CoA  (cytosol)
   Genes: WP_067779062.1 or WP_067779343.1 or WP_067787065.1 or WP_067787140.1 or WP_067787697.1 or WP_067791266.1 or WP_067792003.1 or WP_067792006.1

6. 3-hydroxyacyl-CoA dehydratase (3-hydroxyoctanoyl-CoA), EC 4.2.1.74
   (S)-3-Hydroxyoctanoyl-CoA <-> H2O + Trans-Oct-2-enoyl-CoA  (cytosol)
   Genes: WP_067778455.1 or WP_067783249.1 or WP_067783364.1 or WP_067787615.1 or WP_067788542.1 or WP_067789936.1 or WP_067791252.1 or WP_067792334.1 or WP_084482932.1

7. Acyl-CoA dehydrogenase (dodecanoyl-CoA), EC 1.3.99.3
   Dodecanoyl-CoA (n-C12:0CoA) + FAD -> Trans-Dodec-2-enoyl-CoA + FADH2  (cytosol)
   Genes: WP_067779062.1 or WP_067779343.1 or WP_067787065.1 or WP_067787140.1 or WP_067787697.1 or WP_067791266.1 or WP_067792003.1 or WP_067792006.1

8. 3-hydroxyacyl-CoA dehydratase (3-hydroxydodecanoyl-CoA), EC 4.2.1.74
   (S)-3-Hydroxydodecanoyl-CoA <-> Trans-Dodec-2-enoyl-CoA + H2O  (cytosol)
   Genes: WP_067778455.1 or WP_067783249.1 or WP_067783364.1 or WP_067787615.1 or WP_067789936.1 or WP_067791252.1 or WP_067792334.1 or WP_084482932.1

9. Acyl-CoA dehydrogenase (tetradecanoyl-CoA), EC 1.3.99.3
   FAD + Tetradecanoyl-CoA (n-C14:0CoA) <-> FADH2 + Trans-Tetradec-2-enoyl-CoA  (cytosol)
   Genes: WP_067779062.1 or WP_067779343.1 or WP_067787065.1 or WP_067787140.1 or WP_067787697.1 or WP_067791266.1 or WP_067792003.1 or WP_067792006.1

10. 3-cis-2-trans-enoyl-CoA isomerase, EC 5.3.3.8
   Tetradecenoyl-CoA (n-C14:1CoA) <-> Trans-Tetradec-2-enoyl-CoA  (cytosol)
   Genes: WP_067778455.1 or WP_067783249.1 or WP_067783364.1 or WP_067789936.1 or WP_067791252.1 or WP_067792334.1 or WP_084482932.1

11. 3-hydroxyacyl-CoA dehydratase (3-hydroxytetradecanoyl-CoA), EC 4.2.1.74
   (S)-3-Hydroxytetradecanoyl-CoA <-> H2O + Trans-Tetradec-2-enoyl-CoA  (cytosol)
   Genes: WP_067778455.1 or WP_067783249.1 or WP_067783364.1 or WP_067787615.1 or WP_067788542.1 or WP_067789936.1 or WP_067791252.1 or WP_067792334.1 or WP_084482932.1

12. Acyl-CoA dehydrogenase (octadecanoyl-CoA)
   FAD + Stearoyl-CoA (n-C18:0CoA) <-> FADH2 + Trans-Octadec-2-enoyl-CoA  (cytosol)
   Genes: WP_067779062.1 or WP_067779343.1 or WP_067787065.1 or WP_067787140.1 or WP_067787697.1 or WP_067791266.1 or WP_067792003.1 or WP_067792006.1

13. 3-cis-2-trans-enoyl-CoA isomerase, EC 5.3.3.8
   Octadecenoyl-CoA (n-C18:1CoA) <-> Trans-Octadec-2-enoyl-CoA  (cytosol)
   Genes: WP_067778455.1 or WP_067783249.1 or WP_067783364.1 or WP_067789936.1 or WP_067791252.1 or WP_067792334.1 or WP_084482932.1

14. 3-hydroxyacyl-CoA dehydratase (3-hydroxyoctadecanoyl-CoA), EC 4.2.1.134
   (S)-3-Hydroxyoctadecanoyl-CoA <-> H2O + Trans-Octadec-2-enoyl-CoA  (cytosol)
   Genes: WP_067778455.1 or WP_067783249.1 or WP_067783364.1 or WP_067789936.1 or WP_067791252.1 or WP_067792334.1 or WP_084482932.1

15. 3-cis-2-trans-enoyl-CoA isomerase, EC 5.3.3.8
   Hexadecenoyl-CoA (n-C16:1CoA) <-> Trans-Hexadec-2-enoyl-CoA  (cytosol)
   Genes: WP_067778455.1 or WP_067783249.1 or WP_067783364.1 or WP_067789936.1 or WP_067791252.1 or WP_067792334.1 or WP_084482932.1

16. Acyl-CoA dehydrogenase (hexadecanoyl-CoA), EC 1.3.99.3
   FAD + Palmitoyl-CoA (n-C16:0CoA) <-> FADH2 + Trans-Hexadec-2-enoyl-CoA  (cytosol)
   Genes: WP_067779062.1 or WP_067779343.1 or WP_067787065.1 or WP_067787140.1 or WP_067787697.1 or WP_067791266.1 or WP_067792003.1 or WP_067792006.1

17. 3-hydroxyacyl-CoA dehydratase (3-hydroxyhexadecanoyl-CoA), EC 4.2.1.74
   (S)-3-Hydroxyhexadecanoyl-CoA <-> H2O + Trans-Hexadec-2-enoyl-CoA  (cytosol)
   Genes: WP_067778455.1 or WP_067783249.1 or WP_067783364.1 or WP_067787615.1 or WP_067788542.1 or WP_067789936.1 or WP_067791252.1 or WP_067792334.1 or WP_084482932.1

18. Acetyl-CoA C-acetyltransferase, EC 2.3.1.9
   2 Acetyl-CoA <-> Acetoacetyl-CoA + CoA  (cytosol)
   Genes: WP_067778463.1 or WP_067779345.1 or WP_067783866.1 or WP_067784607.1 or WP_067786850.1 or WP_067787870.1 or WP_067788970.1 or WP_067789307.1 or WP_067790761.1 or WP_067792655.1

19. 3-hydroxyacyl-CoA dehydrogenase (acetoacetyl-CoA), EC 1.1.1.35
   Acetoacetyl-CoA + H+ + NADH <-> (S)-3-Hydroxybutanoyl-CoA + NAD+  (cytosol)
   Genes: WP_067782571.1 or WP_067783364.1

20. 3-hydroxyacyl-CoA dehydrogenase (acetoacetyl-CoA), EC 1.1.1.35
   (S)-3-Hydroxybutanoyl-CoA + NAD+ -> Acetoacetyl-CoA + H+ + NADH  (cytosol)
   Genes: WP_067783364.1 or WP_067786688.1

21. 3-ketoacyl-CoA thiolase, EC 2.3.1.9
   Acetoacetyl-CoA + CoA -> 2 Acetyl-CoA  (cytosol)
   Genes: WP_067783866.1 or WP_067786850.1 or WP_067789307.1

22. Acetyl-CoA C-acyltransferase (butanoyl-CoA) (r), EC 2.3.1.9
   Acetyl-CoA + Butanoyl-CoA <-> 3-Oxohexanoyl-CoA + CoA  (cytosol)
   Genes: WP_067779345.1 or WP_067783866.1 or WP_067784607.1 or WP_067788970.1 or WP_067789307.1 or WP_067792655.1

23. 3-hydroxyacyl-CoA dehydrogenase (3-oxohexanoyl-CoA), EC 1.1.1.35
   3-Oxohexanoyl-CoA + H+ + NADH <-> (S)-3-Hydroxyhexanoyl-CoA + NAD+  (cytosol)
   Genes: WP_067782571.1 or WP_067783364.1

24. 3-hydroxyacyl-CoA dehydrogenase (3-oxohexanoyl-CoA), EC 1.1.1.35
   (S)-3-Hydroxyhexanoyl-CoA + NAD+ -> 3-Oxohexanoyl-CoA + H+ + NADH  (cytosol)
   Genes: WP_067783364.1 or WP_067786688.1

25. Acetyl-CoA C-acyltransferase (hexanoyl-CoA) (r), EC 2.3.1.9
   Acetyl-CoA + Hexanoyl-CoA (n-C6:0CoA) <-> 3-Oxooctanoyl-CoA + CoA  (cytosol)
   Genes: WP_067783866.1 or WP_067784607.1 or WP_067788970.1 or WP_067789307.1 or WP_067792655.1

26. 3-hydroxyacyl-CoA dehydrogenase (3-oxooctanoyl-CoA), EC 1.1.1.35
   3-Oxooctanoyl-CoA + H+ + NADH <-> (S)-3-Hydroxyoctanoyl-CoA + NAD+  (cytosol)
   Genes: WP_067782571.1 or WP_067783364.1

27. 3-hydroxyacyl-CoA dehydrogenase (3-oxooctanoyl-CoA), EC 1.1.1.35
   (S)-3-Hydroxyoctanoyl-CoA + NAD+ -> 3-Oxooctanoyl-CoA + H+ + NADH  (cytosol)
   Genes: WP_067783364.1 or WP_067786688.1

28. Acetyl-CoA C-acyltransferase (octanoyl-CoA) (r), EC 2.3.1.9
   Acetyl-CoA + Octanoyl-CoA (n-C8:0CoA) <-> 3-Oxodecanoyl-CoA + CoA  (cytosol)
   Genes: WP_067783866.1 or WP_067784607.1 or WP_067788970.1 or WP_067789307.1 or WP_067792655.1

29. 3-hydroxyacyl-CoA dehydrogenase (3-oxodecanoyl-CoA), EC 1.1.1.35
   3-Oxodecanoyl-CoA + H+ + NADH <-> (S)-3-Hydroxydecanoyl-CoA + NAD+  (cytosol)
   Genes: WP_067782571.1 or WP_067783364.1

30. 3-hydroxyacyl-CoA dehydratase (3-hydroxydecanoyl-CoA), EC 4.2.1.74
   (S)-3-Hydroxydecanoyl-CoA <-> Trans-Dec-2-enoyl-CoA + H2O  (cytosol)
   Genes: WP_067778455.1 or WP_067783249.1 or WP_067783364.1 or WP_067787615.1 or WP_067788542.1 or WP_067789936.1 or WP_067791252.1 or WP_067792334.1 or WP_084482932.1

31. Acyl-CoA dehydrogenase (decanoyl-CoA), EC 1.3.99.3
   Decanoyl-CoA (n-C10:0CoA) + FAD <-> Trans-Dec-2-enoyl-CoA + FADH2  (cytosol)
   Genes: WP_067779062.1 or WP_067779343.1 or WP_067787065.1 or WP_067787140.1 or WP_067787697.1 or WP_067791266.1 or WP_067792003.1 or WP_067792006.1

32. 3-hydroxyacyl-CoA dehydrogenase (3-oxodecanoyl-CoA), EC 1.1.1.35
   (S)-3-Hydroxydecanoyl-CoA + NAD+ -> 3-Oxodecanoyl-CoA + H+ + NADH  (cytosol)
   Genes: WP_067783364.1 or WP_067786688.1

33. Acetyl-CoA C-acyltransferase (dodecanoyl-CoA) (r), EC 2.3.1.9
   Acetyl-CoA + Dodecanoyl-CoA (n-C12:0CoA) <-> 3-Oxotetradecanoyl-CoA + CoA  (cytosol)
   Genes: WP_067783866.1 or WP_067784607.1 or WP_067788970.1 or WP_067789307.1 or WP_067792655.1

34. 3-hydroxyacyl-CoA dehydrogenase (3-oxotetradecanoyl-CoA), EC 1.1.1.35
   3-Oxotetradecanoyl-CoA + H+ + NADH <-> (S)-3-Hydroxytetradecanoyl-CoA + NAD+  (cytosol)
   Genes: WP_067782571.1 or WP_067783364.1

35. 3-hydroxyacyl-CoA dehydrogenase (3-oxotetradecanoyl-CoA), EC 1.1.1.35
   (S)-3-Hydroxytetradecanoyl-CoA + NAD+ -> 3-Oxotetradecanoyl-CoA + H+ + NADH  (cytosol)
   Genes: WP_067783364.1 or WP_067786688.1

36. Acetyl-CoA C-acyltransferase (tetradecanoyl-CoA) (r), EC 2.3.1.9
   Acetyl-CoA + Tetradecanoyl-CoA (n-C14:0CoA) <-> 3-Oxohexadecanoyl-CoA + CoA  (cytosol)
   Genes: WP_067783866.1 or WP_067784607.1 or WP_067788970.1 or WP_067789307.1 or WP_067792655.1

37. 3-hydroxyacyl-CoA dehydrogenase (3-oxohexadecanoyl-CoA), EC 1.1.1.35
   3-Oxohexadecanoyl-CoA + H+ + NADH <-> (S)-3-Hydroxyhexadecanoyl-CoA + NAD+  (cytosol)
   Genes: WP_067782571.1 or WP_067783364.1

38. 3-hydroxyacyl-CoA dehydrogenase (3-oxohexadecanoyl-CoA), EC 1.1.1.35
   (S)-3-Hydroxyhexadecanoyl-CoA + NAD+ -> 3-Oxohexadecanoyl-CoA + H+ + NADH  (cytosol)
   Genes: WP_067783364.1 or WP_067786688.1

39. Acetyl-CoA acyltransferase (hexadecanoyl-CoA), (r)
   3-Oxooctadecanoyl-CoA + CoA <-> Acetyl-CoA + Palmitoyl-CoA (n-C16:0CoA)  (cytosol)
   Genes: WP_067783866.1 or WP_067788970.1 or WP_067789307.1 or WP_067792655.1

40. Acetyl-CoA carboxylase, EC 6.4.1.2
   Acetyl-CoA + ATP + Bicarbonate -> ADP + H+ + Malonyl-CoA + Phosphate  (cytosol)
   Genes: WP_067785472.1 and WP_067787718.1

41. Malonyl-CoA-ACP transacylase, EC 2.3.1.86
   Acyl carrier protein + Malonyl-CoA <-> CoA + Malonyl-[acyl-carrier protein]  (cytosol)
   Genes: WP_067786042.1

42. Beta-ketoacyl-ACP synthase, EC 2.3.1.86
   Acetyl-ACP + H+ + Malonyl-[acyl-carrier protein] -> Acyl carrier protein + Acetoacetyl-ACP + CO2  (cytosol)
   Genes: WP_067783287.1 or WP_067787003.1 or WP_067793152.1 or WP_084483487.1

43. Acetyl-CoA ACP transacylase, EC 2.3.1.86
   Acyl carrier protein + Acetyl-CoA <-> Acetyl-ACP + CoA  (cytosol)
   Genes: WP_067783287.1 or WP_067787003.1 or WP_067793152.1 or WP_084483487.1 or (WP_040688302.1 and WP_084483487.1)

44. Beta-ketoacyl-ACP synthase (2), EC 2.3.1.180
   Acetyl-CoA + H+ + Malonyl-[acyl-carrier protein] -> Acetoacetyl-ACP + CO2 + CoA  (cytosol)
   Genes: WP_067783287.1 or WP_067787003.1 or WP_067793152.1 or WP_084483487.1

45. Malonyl-ACP decarboxylase, EC 4.1.1.87
   H+ + Malonyl-[acyl-carrier protein] -> Acetyl-ACP + CO2  (cytosol)
   Genes: WP_067783287.1 or WP_067787003.1 or WP_067793152.1

46. Acetyl-CoA C-acyltransferase (decanoyl-CoA) (r), EC 2.3.1.9
   3-Oxododecanoyl-CoA + CoA -> Acetyl-CoA + Decanoyl-CoA (n-C10:0CoA)  (cytosol)
   Genes: WP_067783866.1 or WP_067784607.1 or WP_067788970.1 or WP_067789307.1 or WP_067792655.1

47. 3-hydroxyacyl-CoA dehydrogenase (3-oxododecanoyl-CoA), EC 1.1.1.35
   3-Oxododecanoyl-CoA + H+ + NADH <-> (S)-3-Hydroxydodecanoyl-CoA + NAD+  (cytosol)
   Genes: WP_067782571.1 or WP_067783364.1

48. 3-hydroxyacyl-CoA dehydrogenase (3-oxododecanoyl-CoA), EC 1.1.1.35
   (S)-3-Hydroxydodecanoyl-CoA + NAD+ -> 3-Oxododecanoyl-CoA + H+ + NADH  (cytosol)
   Genes: WP_067783364.1 or WP_067786688.1

49. 3-hydroxyacyl-CoA dehydrogenase (3-oxooctadecanoyl-CoA), peroxisomal, EC 1.1.1.35
   3-Oxooctadecanoyl-CoA + H+ + NADH <-> (S)-3-Hydroxyoctadecanoyl-CoA + NAD+  (cytosol)
   Genes: WP_067782571.1 or WP_067783364.1

50. 3-hydroxyacyl-CoA dehydrogenase (3-oxooctadecanoyl-CoA), EC 1.1.1.35
   (S)-3-Hydroxyoctadecanoyl-CoA + NAD+ -> 3-Oxooctadecanoyl-CoA + H+ + NADH  (cytosol)
   Genes: WP_067783364.1